MapMan bin: RNA biosynthesis > transcriptional regulation > transcription factor (TCX/CPP)
Species: Avicennia marina
Database: MapMan bin assignment (PLAZA 5.0)
Identifier: 15.5.9
Parent bin: RNA biosynthesis > transcriptional regulation

Genes assigned to this bin (7):
MSTRG.11707, MSTRG.19575, MSTRG.21868, MSTRG.25850, MSTRG.4051, MSTRG.6010, MSTRG.9962
